Tricarboxylic acid cycle in Neisseria canis

Class: Carbohydrate metabolism. Proteins placed by automatic annotation (unreviewed entries).

Sub-pathway: fumarate from succinate (eukaryal route)
Step 1 of 1: succinate dehydrogenase (EC 1.3.5.1). Genes: sdhA (NCTC10296_02242, A0A448DB11)
  a quinone + succinate = fumarate + a quinol [RHEA:40523]

Sub-pathway: isocitrate from oxaloacetate
Step 1 of 2: citrate synthase (unknown stereospecificity) (EC 2.3.3.16); citrate (Si)-synthase (EC 2.3.3.1). Genes: gltA (NCTC10296_02245, A0A448DB77)
  oxaloacetate + acetyl-CoA + H2O = citrate + CoA + H(+) [RHEA:16845]
Step 1 of 2: citrate synthase (unknown stereospecificity) (EC 2.3.3.16); citrate (Si)-synthase (EC 2.3.3.1); 2-methylcitrate synthase (EC 2.3.3.5). Genes: prpC (NCTC10296_00750, A0A1X3CUU2)
  oxaloacetate + acetyl-CoA + H2O = citrate + CoA + H(+) [RHEA:16845]
  propanoyl-CoA + oxaloacetate + H2O = (2S,3S)-2-methylcitrate + CoA + H(+) [RHEA:23780]
Step 2 of 2: aconitate hydratase (EC 4.2.1.3); 2-methylisocitrate dehydratase (EC 4.2.1.99). Genes: acnB (NCTC10296_02110, A0A1X3CWM9)
  citrate = D-threo-isocitrate [RHEA:10336]
  (2S,3R)-3-hydroxybutane-1,2,3-tricarboxylate = 2-methyl-cis-aconitate + H2O [RHEA:17941]

Not placed at a step:
Other members. Genes: sdhD (NCTC10296_02241, A0A448DB10)
